Pathway: Carbapenem biosynthesis - Allostella humosa
KEGG pathway shum00332
Organism: Allostella humosa (Prokaryotes > Bacteria > Alphaproteobacteria > Allostella)
Derived from the reference map by orthology, which does not show that the pathway is active here.
Class: Metabolism > Biosynthesis of other secondary metabolites

[Reactions]
L-Glutamate => L-Glutamyl 5-phosphate. ATP + L-Glutamate <=> ADP + L-Glutamyl 5-phosphate (R00239, EC 2.7.2.11). Catalysed by glutamate 5-kinase: proB (STHU_43300).
L-Glutamyl 5-phosphate => L-Glutamate 5-semialdehyde. L-Glutamate 5-semialdehyde + Orthophosphate + NADP+ <=> L-Glutamyl 5-phosphate + NADPH + H+ (R03313, EC 1.2.1.41). Catalysed by glutamate-5-semialdehyde dehydrogenase: proA (STHU_43310).
